Disease: brain cancer
Species: Mus musculus
Database: Rat Genome Database disease ontology annotations
Description: A central nervous system cancer that is characterized by the growth of abnormal cells in the tissues of the brain.
Identifier: DOID:1319
Synonyms: brain cancers; brain neoplasm, adult; cancer of brain; malignant brain tumour; malignant primary brain neoplasm; malignant primary brain tumor
Parent terms: is a central nervous system cancer; is a Brain Neoplasms
Child terms with annotated genes: brain glioma (31); supratentorial cancer (407); atypical teratoid rhabdoid tumor (4); brain sarcoma (4); high grade glioma (1807); germinoma (42); infratentorial cancer (106); Prostate Cancer/Brain Cancer Susceptibility (1); brain metastasis (2)
Further genes annotated only to more specific terms: 1851
Evidence codes: ISO sequence orthology

Genes annotated directly (2):
- Hnrnpl (heterogeneous nuclear ribonucleoprotein L): susceptibility, ISO PMID:15543619
- Tert (telomerase reverse transcriptase): ameliorates, ISO PMID:26014354
